A KEGG organism pathway
Organism: Nocardiopsis alba (Prokaryotes > Bacteria > Actinomycetota > Nocardiopsis)
Projected from a reference pathway through KEGG orthologs, so not all of it need apply to this organism.
Only part of this genome's gene assignments is listed here.

[Reaction sequence 1]
1) D-Glyceraldehyde 3-phosphate + Pyruvate <=> 1-Deoxy-D-xylulose 5-phosphate. Pyruvate + D-Glyceraldehyde 3-phosphate <=> 1-Deoxy-D-xylulose 5-phosphate + CO2 (R05636, EC 2.2.1.7). Catalysed by 1-deoxy-D-xylulose-5-phosphate synthase: dxs (B005_5386).
2) 1-Deoxy-D-xylulose 5-phosphate => 2-C-Methyl-D-erythritol 4-phosphate. 2-C-Methyl-D-erythritol 4-phosphate + NADP+ <=> 1-Deoxy-D-xylulose 5-phosphate + NADPH + H+ (R05688, EC 1.1.1.267). Catalysed by 1-deoxy-D-xylulose-5-phosphate reductoisomerase: dxr (B005_0767).
3) 2-C-Methyl-D-erythritol 4-phosphate => 4-(Cytidine 5'-diphospho)-2-C-methyl-D-erythritol. 2-C-Methyl-D-erythritol 4-phosphate + CTP <=> 4-(Cytidine 5'-diphospho)-2-C-methyl-D-erythritol + Diphosphate (R05633, EC 2.7.7.60). Catalysed by 2-C-methyl-D-erythritol 4-phosphate cytidylyltransferase: B005_1042.
4) 4-(Cytidine 5'-diphospho)-2-C-methyl-D-erythritol => 2-Phospho-4-(cytidine 5'-diphospho)-2-C-methyl-D-erythritol. 4-(Cytidine 5'-diphospho)-2-C-methyl-D-erythritol + ATP <=> 2-Phospho-4-(cytidine 5'-diphospho)-2-C-methyl-D-erythritol + ADP (R05634, EC 2.7.1.148). Catalysed by 4-diphosphocytidyl-2-C-methyl-D-erythritol kinase: ispE (B005_1174).
5) 2-Phospho-4-(cytidine 5'-diphospho)-2-C-methyl-D-erythritol => 2-C-Methyl-D-erythritol 2,4-cyclodiphosphate. 2-Phospho-4-(cytidine 5'-diphospho)-2-C-methyl-D-erythritol <=> 2-C-Methyl-D-erythritol 2,4-cyclodiphosphate + CMP (R05637, EC 4.6.1.12). Catalysed by 2-C-methyl-D-erythritol 2,4-cyclodiphosphate synthase: ispF (B005_1501).
6) 2-C-Methyl-D-erythritol 2,4-cyclodiphosphate => 1-Hydroxy-2-methyl-2-butenyl 4-diphosphate. 2-C-Methyl-D-erythritol 2,4-cyclodiphosphate + 2 Reduced ferredoxin <=> 1-Hydroxy-2-methyl-2-butenyl 4-diphosphate + H2O + 2 Oxidized ferredoxin (R08689, EC 1.17.7.1). Catalysed by (E)-4-hydroxy-3-methylbut-2-enyl-diphosphate synthase: ispG (B005_0765). Alternatively: 1-Hydroxy-2-methyl-2-butenyl 4-diphosphate + H2O + Oxidized flavodoxin <=> 2-C-Methyl-D-erythritol 2,4-cyclodiphosphate + Reduced flavodoxin (R10859, EC 1.17.7.3). Catalysed by (E)-4-hydroxy-3-methylbut-2-enyl-diphosphate synthase: ispG.
7) 1-Hydroxy-2-methyl-2-butenyl 4-diphosphate => Isopentenyl diphosphate. 1-Hydroxy-2-methyl-2-butenyl 4-diphosphate + 2 Reduced ferredoxin + 2 H+ <=> Isopentenyl diphosphate + 2 Oxidized ferredoxin + H2O (R05884, EC 1.17.7.4). Catalysed by 4-hydroxy-3-methylbut-2-en-1-yl diphosphate reductase: ispH (B005_2917).
8) Isopentenyl diphosphate <=> Dimethylallyl diphosphate (R01123, EC 5.3.3.2). Catalysed by isopentenyl-diphosphate Delta-isomerase: idi (B005_4059).

[Further reactions]
Acetyl-CoA <=> Acetoacetyl-CoA. 2 Acetyl-CoA <=> CoA + Acetoacetyl-CoA (R00238, EC 2.3.1.9). Catalysed by acetyl-CoA C-acetyltransferase: B005_1317, B005_2871, B005_3229.
(S)-3-Hydroxy-3-methylglutaryl-CoA <=> (R)-Mevalonate. (R)-Mevalonate + CoA + 2 NAD+ <=> (S)-3-Hydroxy-3-methylglutaryl-CoA + 2 NADH + 2 H+ (R02081, EC 1.1.1.88). Catalysed by hydroxymethylglutaryl-CoA reductase: B005_5093.
Geranyl diphosphate + Isopentenyl diphosphate => 2-cis,6-trans-Farnesyl diphosphate. Geranyl diphosphate + Isopentenyl diphosphate <=> 2-cis,6-trans-Farnesyl diphosphate + Diphosphate (R08528, EC 2.5.1.68). Catalysed by short-chain Z-isoprenyl diphosphate synthase: uppS (B005_2900).
1-Hydroxy-2-methyl-2-butenyl 4-diphosphate => Dimethylallyl diphosphate. Dimethylallyl diphosphate + 2 Oxidized ferredoxin + H2O <=> 1-Hydroxy-2-methyl-2-butenyl 4-diphosphate + 2 Reduced ferredoxin + 2 H+ (R08210, EC 1.17.7.4). Catalysed by 4-hydroxy-3-methylbut-2-en-1-yl diphosphate reductase: ispH.

This pathway is Terpenoid backbone biosynthesis - Nocardiopsis alba.
KEGG pathway nal00900
Class: Metabolism > Metabolism of terpenoids and polyketides

[Modules complete in this genome]
C5 isoprenoid biosynthesis, non-mevalonate pathway (M00096)
